KBase model GCF_000008645.1: Purine metabolism
Organism: Methanothermobacter thermautotrophicus str. Delta H
33 reactions and 20 genes.
The model file names no subsystems; reactions are grouped by the subsystem or pathway that their identifiers have in BiGG, VMH, KEGG or MetaCyc, so a group may be only a fragment of its pathway.

1. Adenine aminohydrolase (rxn00926_c0), EC 3.5.4.2
   H2O + H+ + Adenine => NH3 + HYXN  (cytosol)
   Genes: ade
   KEGG R01244

2. 1-(5-Phospho-D-ribosyl)-5-amino-4-imidazolecarboxylate carboxy-lyase (rxn02938_c0), EC 4.1.1.21
   H+ + 5'-Phosphoribosyl-4-carboxy-5-aminoimidazole => CO2 + AIR  (cytosol)
   Genes: purE or purE
   KEGG R04209

3. 2-(Formamido)-N1-(5-phosphoribosyl)acetamidine cyclo-ligase (ADP-forming) (rxn02937_c0), EC 6.3.3.1
   ATP + 5'-Phosphoribosylformylglycinamidine <=> ADP + Phosphate + H+ + AIR  (cytosol)
   Genes: purM
   KEGG R04208

4. 2'-Deoxyguanosine 5'-monophosphate phosphohydrolase (rxn01445_c0), EC 3.1.3.5
   H2O + dGMP => Phosphate + Deoxyguanosine  (cytosol)
   Genes: MTH_RS07125
   KEGG R01968

5. 2'-Deoxyguanosine 5'-triphosphate:oxydized-thioredoxin 2'-oxidoreductase (rxn05234_c0), EC 1.17.4.2
   GTP + trdrd => H2O + dGTP + trdox  (cytosol)
   Genes: nrdD
   KEGG R02020

6. ATP:dGDP phosphotransferase (rxn01353_c0), EC 2.7.4.6
   ATP + dGDP <=> ADP + dGTP  (cytosol)
   Genes: ndk
   KEGG R01857

7. rxn04457 (rxn04457_c0)
   5-Hydroxy-2-oxo-4-ureido-2,5-dihydro-1H-imidazole-5-carboxylate => CO2 + (R)-Allantoin  (cytosol)
   KEGG R06605

8. AMP:diphosphate phospho-D-ribosyltransferase (rxn00139_c0), EC 2.4.2.7, 2.4.2.8
   PRPP + Adenine => PPi + AMP + H+  (cytosol)
   Genes: hpt
   KEGG R00190

9. 5-phosphoribosylamine:diphosphate phospho-alpha-D-ribosyltransferase (glutamate-amidating) (rxn00790_c0), EC 2.4.2.14
   H2O + L-Glutamine + PRPP => PPi + L-Glutamate + H+ + 5-Phosphoribosylamine  (cytosol)
   Genes: purF
   KEGG R01072

10. 5-Phospho-D-ribosylamine:glycine ligase (ADP-forming) (rxn02895_c0), EC 6.3.4.13
   ATP + Glycine + 5-Phosphoribosylamine => ADP + Phosphate + H+ + GAR  (cytosol)
   Genes: purD
   KEGG R04144

11. ATP:GDP phosphotransferase (rxn00237_c0), EC 2.7.4.6
   ATP + GDP <=> ADP + GTP  (cytosol)
   Genes: ndk
   KEGG R00330

12. Adenosine 5'-monophosphate phosphohydrolase (rxn00132_c0), EC 3.1.3.5
   H2O + AMP => Phosphate + Adenosine  (cytosol)
   Genes: MTH_RS07125
   KEGG R00183

13. 1-(5-Phosphoribosyl)-5-amino-4-carboxyimidazole:L-aspartate ligase (ADP-forming) (rxn03147_c0), EC 6.3.2.6
   ATP + L-Aspartate + 5'-Phosphoribosyl-4-carboxy-5-aminoimidazole => ADP + Phosphate + H+ + SAICAR  (cytosol)
   Genes: purC
   KEGG R04591

14. 1-(5'-Phosphoribosyl)-5-amino-4-(N-succinocarboxamide)-imidazole AMP-lyase (rxn03136_c0), EC 4.3.2.2
   SAICAR <=> H+ + Fumarate + AICAR  (cytosol)
   Genes: purB
   KEGG R04559

15. N6-(1,2-dicarboxyethyl)AMP AMP-lyase (fumarate-forming) (rxn00800_c0), EC 4.3.2.2
   Adenylosuccinate <=> AMP + Fumarate  (cytosol)
   Genes: purB
   KEGG R01083

16. 5-formaminoimidazole-4-carboxamide-1-beta-D-ribofuranosyl 5'-monophosphate synthetase (rxn04784_c0), EC 6.3.4.-, 6.3.4.23
   ATP + Formate + AICAR => ADP + Phosphate + FAICAR  (cytosol)
   KEGG R06975

17. IMP 1,2-hydrolase (decyclizing) (rxn00832_c0), EC 2.1.2.3, 3.5.4.10
   H2O + IMP <=> FAICAR  (cytosol)
   Genes: MTH_RS05715 or purO
   KEGG R01127

18. ATP:IDP phosphotransferase (rxn00515_c0), EC 2.7.4.6
   ATP + IDP <=> ADP + ITP  (cytosol)
   Genes: ndk
   KEGG R00722

19. ADPribose ribophosphohydrolase (rxn00775_c0), EC 3.6.1.-, 3.6.1.13, 3.6.1.21
   H2O + ADPribose <=> AMP + 2 H+ + ribose-5-phosphate  (cytosol)
   Genes: MTH_RS06275
   KEGG R01054_C00117xC03736

20. ATP diphosphate-lyase (cyclizing; 3',5'-cyclic-AMP-forming) (rxn00065_c0), EC 4.6.1.1
   ATP => PPi + H+ + cAMP  (cytosol)
   Genes: cyaB or cyaB
   KEGG R00089

21. Xanthosine 5'-phosphate phosphohydrolase (rxn01961_c0), EC 3.1.3.5
   H2O + XMP => Phosphate + Xanthosine  (cytosol)
   Genes: MTH_RS07125
   KEGG R02719

22. 5'-Phosphoribosylformylglycinamide:L-glutamine amido-ligase (ADP-forming) (rxn03084_c0), EC 6.3.5.3
   H2O + ATP + L-Glutamine + N-Formyl-GAR => ADP + Phosphate + L-Glutamate + H+ + 5'-Phosphoribosylformylglycinamidine  (cytosol)
   Genes: purS and purL and purQ
   KEGG R04463

23. 2'-Deoxyadenosine 5'-monophosphate phosphohydrolase (rxn01507_c0), EC 3.1.3.5
   H2O + dAMP => Phosphate + Deoxyadenosine  (cytosol)
   Genes: MTH_RS07125
   KEGG R02088

24. 2'-Deoxyadenosine 5'-triphosphate:oxydized-thioredoxin 2'-oxidoreductase (rxn05232_c0), EC 1.17.4.2
   ATP + trdrd => H2O + dATP + trdox  (cytosol)
   Genes: nrdD
   KEGG R02014

25. ATP:dADP phosphotransferase (rxn00839_c0), EC 2.7.4.6
   ATP + dADP <=> ADP + dATP  (cytosol)
   Genes: ndk
   KEGG R01137

26. (S)-ureidoglycolate amidohydrolase (decarboxylating) (rxn00327_c0), EC 3.5.1.116, 3.5.3.19
   CO2 + 2 NH3 + Glyoxalate => H2O + 2 H+ + Ureidoglycolate  (cytosol)
   KEGG R00469

27. xanthine:NAD+ oxidoreductase (rxn01522_c0), EC 1.1.1.204, 1.17.1.4
   NADH + H+ + Urate => H2O + NAD + XAN  (cytosol)
   KEGG R02103

28. Xanthosine ribohydrolase (rxn01545_c0), EC 3.2.2.1, 3.2.2.8
   D-Ribose + XAN => H2O + Xanthosine  (cytosol)
   KEGG R02143

29. Guanosine 5'-monophosphate phosphohydrolase (rxn00913_c0), EC 3.1.3.5
   H2O + GMP => Phosphate + Guanosine  (cytosol)
   Genes: MTH_RS07125
   KEGG R01227

30. ATP:guanosine 5'-phosphotransferase (rxn00914_c0), EC 2.7.1.73
   ATP + Guanosine <=> ADP + H+ + GMP  (cytosol)
   Genes: MTH_RS07385
   KEGG R01228

31. IMP:L-aspartate ligase (GDP-forming) (rxn00838_c0), EC 6.3.4.4
   GTP + L-Aspartate + IMP => Phosphate + GDP + 2 H+ + Adenylosuccinate  (cytosol)
   Genes: MTH_RS02860
   KEGG R01135

32. Inosine 5'-monophosphate phosphohydrolase (rxn00831_c0), EC 3.1.3.5, 3.1.3.99
   H2O + IMP => Phosphate + Inosine  (cytosol)
   Genes: MTH_RS07125
   KEGG R01126

33. ATP:inosine 5'-phosphotransferase (rxn00835_c0), EC 2.7.1.73
   ATP + Inosine <=> ADP + H+ + IMP  (cytosol)
   Genes: MTH_RS07385
   KEGG R01131